Cholesterol metabolism in Ceuthmochares aereus

Class: Steroid metabolism. Proteins placed by automatic annotation (unreviewed entries).

Member: glucosylceramidase (EC 3.2.1.45); galactosylceramidase (EC 3.2.1.46). Genes: Gba_0 (CEUAER_R10258, A0A7L4KFI3)
  a beta-D-glucosyl-(1<->1')-N-acylsphing-4-enine + H2O = an N-acylsphing-4-enine + D-glucose [RHEA:13269]
  a beta-D-glucosyl-(1<->1')-N-acylsphing-4-enine + cholesterol = cholesteryl 3-beta-D-glucoside + an N-acylsphing-4-enine [RHEA:58264]
  a beta-D-galactosyl-(1<->1')-N-acylsphing-4-enine + H2O = D-galactose + an N-acylsphing-4-enine [RHEA:14297]
  a beta-D-galactosyl-(1<->1')-N-acylsphing-4-enine + cholesterol = cholesteryl 3-beta-D-galactoside + an N-acylsphing-4-enine [RHEA:70235]
  beta-D-glucosyl-N-(9Z-octadecenoyl)-sphing-4E-enine + cholesterol = N-(9Z-octadecenoyl)-sphing-4-enine + cholesteryl 3-beta-D-glucoside [RHEA:58324]
  1-(beta-D-galactosyl)-N-dodecanoylsphing-4-enine + cholesterol = cholesteryl 3-beta-D-galactoside + N-dodecanoylsphing-4-enine [RHEA:70255]
  cholesteryl 3-beta-D-glucoside + H2O = cholesterol + D-glucose [RHEA:11956]
  beta-D-glucosyl-N-octanoylsphing-4E-enine + cholesterol = N-octanoylsphing-4-enine + cholesteryl 3-beta-D-glucoside [RHEA:70303]
  beta-D-glucosyl-(1<->1')-N-(15Z-tetracosenoyl)-sphing-4-enine + cholesterol = N-(15Z-tetracosenoyl)-sphing-4-enine + cholesteryl 3-beta-D-glucoside [RHEA:70315]
  beta-D-glucosyl-N-dodecanoylsphing-4-enine + cholesterol = N-dodecanoylsphing-4-enine + cholesteryl 3-beta-D-glucoside [RHEA:70307]
  beta-D-xylosyl-(1<->1')-N-(9Z-octadecenoyl)-sphing-4-enine + cholesterol = cholesteryl 3-beta-D-xyloside + N-(9Z-octadecenoyl)-sphing-4-enine [RHEA:70251]
  a beta-D-xylosyl-(1<->1')-N-acylsphing-4-enine + cholesterol = cholesteryl 3-beta-D-xyloside + an N-acylsphing-4-enine [RHEA:70239]
  beta-D-glucosyl-(1<->1)-N-octadecanoylsphing-4-enine + cholesterol = cholesteryl 3-beta-D-glucoside + N-octadecanoylsphing-4-enine [RHEA:70311]
Member: glucosylceramidase (EC 3.2.1.45); galactosylceramidase (EC 3.2.1.46). Genes: Gba_2 (CEUAER_R07787, A0A7L4KFW4)
  a beta-D-glucosyl-(1<->1')-N-acylsphing-4-enine + H2O = an N-acylsphing-4-enine + D-glucose [RHEA:13269]
  1-(beta-D-galactosyl)-N-dodecanoylsphing-4-enine + cholesterol = cholesteryl 3-beta-D-galactoside + N-dodecanoylsphing-4-enine [RHEA:70255]
  beta-D-glucosyl-N-(9Z-octadecenoyl)-sphing-4E-enine + cholesterol = N-(9Z-octadecenoyl)-sphing-4-enine + cholesteryl 3-beta-D-glucoside [RHEA:58324]
  a beta-D-galactosyl-(1<->1')-N-acylsphing-4-enine + cholesterol = cholesteryl 3-beta-D-galactoside + an N-acylsphing-4-enine [RHEA:70235]
  cholesteryl 3-beta-D-glucoside + H2O = cholesterol + D-glucose [RHEA:11956]
  a beta-D-glucosyl-(1<->1')-N-acylsphing-4-enine + cholesterol = cholesteryl 3-beta-D-glucoside + an N-acylsphing-4-enine [RHEA:58264]
  a beta-D-galactosyl-(1<->1')-N-acylsphing-4-enine + H2O = D-galactose + an N-acylsphing-4-enine [RHEA:14297]
  beta-D-glucosyl-(1<->1)-N-octadecanoylsphing-4-enine + cholesterol = cholesteryl 3-beta-D-glucoside + N-octadecanoylsphing-4-enine [RHEA:70311]
  a beta-D-xylosyl-(1<->1')-N-acylsphing-4-enine + cholesterol = cholesteryl 3-beta-D-xyloside + an N-acylsphing-4-enine [RHEA:70239]
  beta-D-xylosyl-(1<->1')-N-(9Z-octadecenoyl)-sphing-4-enine + cholesterol = cholesteryl 3-beta-D-xyloside + N-(9Z-octadecenoyl)-sphing-4-enine [RHEA:70251]
  beta-D-glucosyl-N-dodecanoylsphing-4-enine + cholesterol = N-dodecanoylsphing-4-enine + cholesteryl 3-beta-D-glucoside [RHEA:70307]
  beta-D-glucosyl-N-octanoylsphing-4E-enine + cholesterol = N-octanoylsphing-4-enine + cholesteryl 3-beta-D-glucoside [RHEA:70303]
  beta-D-glucosyl-(1<->1')-N-(15Z-tetracosenoyl)-sphing-4-enine + cholesterol = N-(15Z-tetracosenoyl)-sphing-4-enine + cholesteryl 3-beta-D-glucoside [RHEA:70315]
Member: adrenodoxin-NADP(+) reductase (EC 1.18.1.6). Genes: Fdxr (CEUAER_R08537, A0A7L4KEE0)
  2 reduced [adrenodoxin] + NADP(+) + H(+) = 2 oxidized [adrenodoxin] + NADPH [RHEA:42312]
Member: galactosylceramidase (EC 3.2.1.46); glucosylceramidase (EC 3.2.1.45). Genes: Gba_1 (CEUAER_R10259, A0A7L4KFV5)
  1-(beta-D-galactosyl)-N-dodecanoylsphing-4-enine + cholesterol = cholesteryl 3-beta-D-galactoside + N-dodecanoylsphing-4-enine [RHEA:70255]
  a beta-D-galactosyl-(1<->1')-N-acylsphing-4-enine + H2O = D-galactose + an N-acylsphing-4-enine [RHEA:14297]
  a beta-D-glucosyl-(1<->1')-N-acylsphing-4-enine + H2O = an N-acylsphing-4-enine + D-glucose [RHEA:13269]
  cholesteryl 3-beta-D-glucoside + H2O = cholesterol + D-glucose [RHEA:11956]
  a beta-D-galactosyl-(1<->1')-N-acylsphing-4-enine + cholesterol = cholesteryl 3-beta-D-galactoside + an N-acylsphing-4-enine [RHEA:70235]
  beta-D-glucosyl-N-(9Z-octadecenoyl)-sphing-4E-enine + cholesterol = N-(9Z-octadecenoyl)-sphing-4-enine + cholesteryl 3-beta-D-glucoside [RHEA:58324]
  a beta-D-glucosyl-(1<->1')-N-acylsphing-4-enine + cholesterol = cholesteryl 3-beta-D-glucoside + an N-acylsphing-4-enine [RHEA:58264]
  a beta-D-xylosyl-(1<->1')-N-acylsphing-4-enine + cholesterol = cholesteryl 3-beta-D-xyloside + an N-acylsphing-4-enine [RHEA:70239]
  beta-D-glucosyl-N-octanoylsphing-4E-enine + cholesterol = N-octanoylsphing-4-enine + cholesteryl 3-beta-D-glucoside [RHEA:70303]
  beta-D-glucosyl-(1<->1')-N-(15Z-tetracosenoyl)-sphing-4-enine + cholesterol = N-(15Z-tetracosenoyl)-sphing-4-enine + cholesteryl 3-beta-D-glucoside [RHEA:70315]
  beta-D-xylosyl-(1<->1')-N-(9Z-octadecenoyl)-sphing-4-enine + cholesterol = cholesteryl 3-beta-D-xyloside + N-(9Z-octadecenoyl)-sphing-4-enine [RHEA:70251]
  beta-D-glucosyl-N-dodecanoylsphing-4-enine + cholesterol = N-dodecanoylsphing-4-enine + cholesteryl 3-beta-D-glucoside [RHEA:70307]
  beta-D-glucosyl-(1<->1)-N-octadecanoylsphing-4-enine + cholesterol = cholesteryl 3-beta-D-glucoside + N-octadecanoylsphing-4-enine [RHEA:70311]
Member: glucosylceramidase (EC 3.2.1.45); galactosylceramidase (EC 3.2.1.46). Genes: Gba_3 (CEUAER_R07788, A0A7L4KFW9)
  1-(beta-D-galactosyl)-N-dodecanoylsphing-4-enine + cholesterol = cholesteryl 3-beta-D-galactoside + N-dodecanoylsphing-4-enine [RHEA:70255]
  a beta-D-galactosyl-(1<->1')-N-acylsphing-4-enine + cholesterol = cholesteryl 3-beta-D-galactoside + an N-acylsphing-4-enine [RHEA:70235]
  a beta-D-glucosyl-(1<->1')-N-acylsphing-4-enine + H2O = an N-acylsphing-4-enine + D-glucose [RHEA:13269]
  beta-D-glucosyl-N-(9Z-octadecenoyl)-sphing-4E-enine + cholesterol = N-(9Z-octadecenoyl)-sphing-4-enine + cholesteryl 3-beta-D-glucoside [RHEA:58324]
  a beta-D-glucosyl-(1<->1')-N-acylsphing-4-enine + cholesterol = cholesteryl 3-beta-D-glucoside + an N-acylsphing-4-enine [RHEA:58264]
  a beta-D-galactosyl-(1<->1')-N-acylsphing-4-enine + H2O = D-galactose + an N-acylsphing-4-enine [RHEA:14297]
  cholesteryl 3-beta-D-glucoside + H2O = cholesterol + D-glucose [RHEA:11956]
  beta-D-xylosyl-(1<->1')-N-(9Z-octadecenoyl)-sphing-4-enine + cholesterol = cholesteryl 3-beta-D-xyloside + N-(9Z-octadecenoyl)-sphing-4-enine [RHEA:70251]
  beta-D-glucosyl-(1<->1)-N-octadecanoylsphing-4-enine + cholesterol = cholesteryl 3-beta-D-glucoside + N-octadecanoylsphing-4-enine [RHEA:70311]
  a beta-D-xylosyl-(1<->1')-N-acylsphing-4-enine + cholesterol = cholesteryl 3-beta-D-xyloside + an N-acylsphing-4-enine [RHEA:70239]
  beta-D-glucosyl-N-octanoylsphing-4E-enine + cholesterol = N-octanoylsphing-4-enine + cholesteryl 3-beta-D-glucoside [RHEA:70303]
  beta-D-glucosyl-(1<->1')-N-(15Z-tetracosenoyl)-sphing-4-enine + cholesterol = N-(15Z-tetracosenoyl)-sphing-4-enine + cholesteryl 3-beta-D-glucoside [RHEA:70315]
  beta-D-glucosyl-N-dodecanoylsphing-4-enine + cholesterol = N-dodecanoylsphing-4-enine + cholesteryl 3-beta-D-glucoside [RHEA:70307]
Other members. Genes: Star (CEUAER_R06052, A0A7L4KJK4)
